One subsystem of EMBL GEMs Chryseobacterium daeguense DSM 19388, a genome-scale metabolic model of Chryseobacterium daeguense DSM 19388: 103 reactions and 81 genes.
The model file names no subsystems; reactions are grouped by the subsystem or pathway that their identifiers have in BiGG, VMH, KEGG or MetaCyc, so a group may be only a fragment of its pathway.

1. 4-amino-2-methyl-5-phosphomethylpyrimidine synthetase
   5-amino-1-(5-phospho-D-ribosyl)imidazole + H2O -> 4-Amino-2-methyl-5-phosphomethylpyrimidine + 2 Formate + 4 H+  (cytosol)
   Genes: WP_027378859.1

2. Phosphomethylpyrimidine kinase, EC 2.7.4.7
   4-Amino-2-methyl-5-phosphomethylpyrimidine + ATP -> 2-Methyl-4-amino-5-hydroxymethylpyrimidine diphosphate + ADP  (cytosol)
   Genes: WP_027378861.1

3. Thiamine-phosphate diphosphorylase, EC 2.5.1.3
   2-Methyl-4-amino-5-hydroxymethylpyrimidine diphosphate + 4-Methyl-5-(2-phosphoethyl)-thiazole + H+ -> Diphosphate + Thiamin monophosphate  (cytosol)
   Genes: WP_027378860.1 or WP_027378862.1

4. Thiamine-phosphate kinase, EC 2.7.4.16
   ATP + Thiamin monophosphate -> ADP + Thiamine diphosphate  (cytosol)
   Genes: WP_027378564.1

5. 4-amino-2-methyl-5-phosphomethylpyrimidine synthetase
   5-amino-1-(5-phospho-D-ribosyl)imidazole + H2O + NAD+ -> 4-Amino-2-methyl-5-phosphomethylpyrimidine + 2 Formate + 3 H+ + NADH  (cytosol)
   Genes: WP_027378859.1

6. Aspartate 1-decarboxylase, EC 4.1.1.15
   L-Aspartate + H+ -> Beta-Alanine + CO2  (cytosol)
   Genes: WP_027379879.1

7. Pantothenate synthase, EC 6.3.2.1
   Beta-Alanine + ATP + (R)-Pantoate -> AMP + H+ + (R)-Pantothenate + Diphosphate  (cytosol)
   Genes: WP_027380012.1

8. Pantothenate kinase, EC 2.7.1.33
   ATP + (R)-Pantothenate -> D-4'-Phosphopantothenate + ADP + H+  (cytosol)
   Genes: WP_027380508.1 or WP_027381579.1

9. Phosphopantothenate-cysteine ligase, EC 6.3.2.5
   D-4'-Phosphopantothenate + CTP + L-Cysteine -> N-((R)-4-Phosphopantothenoyl)-L-cysteine + CMP + H+ + Diphosphate  (cytosol)
   Genes: WP_027378790.1

10. Phosphopantothenoylcysteine decarboxylase, EC 4.1.1.36
   N-((R)-4-Phosphopantothenoyl)-L-cysteine + H+ -> CO2 + Pantetheine 4'-phosphate  (cytosol)
   Genes: WP_027378790.1

11. Pantetheine-phosphate adenylyltransferase, EC 2.7.7.3
   ATP + H+ + Pantetheine 4'-phosphate -> Dephospho-CoA + Diphosphate  (cytosol)
   Genes: WP_027380147.1

12. Dephospho-CoA kinase, EC 2.7.1.24
   ATP + Dephospho-CoA -> ADP + CoA + H+  (cytosol)
   Genes: WP_027381454.1

13. L-aspartate oxidase, EC 1.4.3.16
   L-Aspartate + O2 -> H+ + Hydrogen peroxide + Iminoaspartate  (cytosol)

14. Quinolinate synthase, EC 2.5.1.72
   Dihydroxyacetone phosphate + Iminoaspartate -> 2 H2O + Phosphate + Quinolinate  (cytosol)
   Genes: WP_027379980.1

15. Nicotinate-nucleotide diphosphorylase (carboxylating), EC 2.4.2.19
   2 H+ + 5-Phospho-alpha-D-ribose 1-diphosphate + Quinolinate -> CO2 + Nicotinate D-ribonucleotide + Diphosphate  (cytosol)
   Genes: WP_027380440.1

16. Biotin synthase (ala-L producing)
   L-Cysteine + Dethiobiotin -> L-Alanine + Biotin + 2 H+  (cytosol)
   Genes: WP_027379329.1

17. Alanine transaminase
   L-Alanine + Pyridoxal 5'-phosphate -> Pyridoxamine 5'-phosphate + Pyruvate  (cytosol)
   Genes: WP_027379837.1

18. Hypothetical enyme, EC 3.1.3.74
   H2O + Pyridoxamine 5'-phosphate -> Phosphate + Pyridoxamine  (cytosol)

19. Pyridoxamine 5'-phosphate oxidase, EC 1.4.3.5
   H2O + O2 + Pyridoxamine 5'-phosphate -> Hydrogen peroxide + Ammonium + Pyridoxal 5'-phosphate  (cytosol)
   Genes: WP_027379881.1

20. D-alanine transaminase
   D-Alanine + Pyridoxal 5'-phosphate -> Pyridoxamine 5'-phosphate + Pyruvate  (cytosol)
   Genes: WP_027379837.1

21. 1-deoxy-D-xylulose 5-phosphate synthase, EC 2.2.1.7
   Glyceraldehyde 3-phosphate + H+ + Pyruvate -> CO2 + 1-deoxy-D-xylulose 5-phosphate  (cytosol)

22. Pyridoxine 5'-phosphate synthase
   1-deoxy-D-xylulose 5-phosphate + NAD+ + O-Phospho-4-hydroxy-L-threonine -> CO2 + H+ + 2 H2O + NADH + Pyridoxine 5'-phosphate + Phosphate  (cytosol)
   Genes: WP_027380636.1 and WP_027381155.1

23. Pyridoxine 5'-phosphate oxidase, EC 1.4.3.5
   O2 + Pyridoxine 5'-phosphate -> Hydrogen peroxide + Pyridoxal 5'-phosphate  (cytosol)
   Genes: WP_027379881.1

24. Thiazole phosphate synthesis
   ATP + Dehydroglycine + 1-deoxy-D-xylulose 5-phosphate + H+ + IscS with bound sulfur + NADPH -> 4-Methyl-5-(2-phosphoethyl)-thiazole + AMP + CO2 + 2 H2O + IscS sulfur acceptor protein + NADP+ + Diphosphate  (cytosol)

25. ISC Cysteine desulfuration
   L-Cysteine + IscS sulfur acceptor protein -> L-Alanine + IscS with bound sulfur  (cytosol)
   Genes: WP_027379108.1

26. ISC [2Fe-2S] regeneration
   [2Fe-1S] desulfurated iron-sulfur cluster + IscS with bound sulfur + IscU scaffold protein -> 4 H+ + IscS sulfur acceptor protein + IscU with bound [2Fe-2S] cluster  (cytosol)
   Genes: WP_027379108.1 and WP_051289253.1

27. ISC [2Fe-2S] Synthesis II
   FADH2 + 2 Fe2+ + 2 IscS with bound sulfur + IscU with bound [2Fe-2S] cluster -> FAD + 6 H+ + 2 IscS sulfur acceptor protein + IscU with two bound [2Fe-2S] clusters  (cytosol)
   Genes: WP_027379108.1 and WP_051289253.1

28. ISC [4Fe-4S] Reduction
   FADH2 + 2 H+ + IscU with two bound [2Fe-2S] clusters -> FAD + IscU with bound [4Fe-4S] cluster  (cytosol)
   Genes: WP_027379108.1 and WP_051289253.1

29. ISC [4Fe-4S] Transfer
   4 H+ + IscU with bound [4Fe-4S] cluster -> [4Fe-4S] iron-sulfur cluster + IscU scaffold protein  (cytosol)
   Genes: WP_027379108.1 and WP_051289253.1

30. Lipoate synthase
   [4Fe-4S] iron-sulfur cluster + 2 S-Adenosyl-L-methionine + H+ + NAD+ + Octanoate (protein bound) -> [2Fe-2S] iron-sulfur cluster + 2 5'-Deoxyadenosine + 2 Fe2+ + Lipoate (protein bound) + 2 L-Methionine + NADH  (cytosol)
   Genes: WP_027379017.1

31. Biotin synthase
   [2Fe-2S] iron-sulfur cluster + S-Adenosyl-L-methionine + Dethiobiotin -> [2Fe-1S] desulfurated iron-sulfur cluster + Biotin + 5'-Deoxyadenosine + H+ + L-Methionine  (cytosol)
   Genes: WP_027379329.1

32. SUF [2Fe-2S] regeneration
   [2Fe-1S] desulfurated iron-sulfur cluster + ATP + H2O + SufBCD scaffold complex + SufSE with bound sulfur -> ADP + 5 H+ + Phosphate + SufBCD with bound [2Fe-2S] cluster + SufSE sulfur acceptor complex  (cytosol)
   Genes: WP_027378604.1 and WP_027381035.1 and WP_027381063.1 and WP_027381064.1 and WP_027381065.1

33. SUF [2Fe-2S] Transfer
   4 H+ + SufBCD with bound [2Fe-2S] cluster -> [2Fe-2S] iron-sulfur cluster + SufBCD scaffold complex  (cytosol)

34. SUF Cysteine desulfuration
   L-Cysteine + SufSE sulfur acceptor complex -> L-Alanine + SufSE with bound sulfur  (cytosol)
   Genes: WP_027378604.1 and WP_027381035.1

35. Biotin synthase, EC 2.8.1.6
   Dethiobiotin + 2 Sulfur <-> Biotin + Hydrogen sulfide  (cytosol)

36. 5'-deoxyadenosine nuclosidase
   5'-Deoxyadenosine + H2O -> 5'-deoxyribose + Adenine  (cytosol)

37. Ferrochelatase, EC 4.99.1.1
   Fe2+ + Protoporphyrin -> 2 H+ + Protoheme  (cytosol)
   Genes: WP_027379965.1

38. ISC [2Fe-2S] Transfer
   4 H+ + IscU with bound [2Fe-2S] cluster -> [2Fe-2S] iron-sulfur cluster + IscU scaffold protein  (cytosol)
   Genes: WP_027379108.1 and WP_051289253.1

39. Biotin synthase, EC 2.8.1.6
   S-Adenosyl-L-methionine + Dethiobiotin + Sulfur -> Biotin + 5'-Deoxyadenosine + H+ + L-Methionine  (cytosol)
   Genes: WP_027379329.1

40. Chorismate pyruvate lyase, EC 4.1.3.40
   Chorismate -> 4-Hydroxybenzoate + Pyruvate  (cytosol)
   Genes: WP_027378746.1

41. 3,4-Dihydroxy-2-butanone-4-phosphate synthase, EC 4.1.99.12
   D-Ribulose 5-phosphate -> 3,4-dihydroxy-2-butanone 4-phosphate + Formate + H+  (cytosol)
   Genes: WP_027379959.1 or WP_051289319.1

42. Riboflavin synthase, EC 2.5.1.78
   4-(1-D-Ribitylamino)-5-aminouracil + 3,4-dihydroxy-2-butanone 4-phosphate -> 6,7-Dimethyl-8-(1-D-ribityl)lumazine + 2 H2O + Phosphate  (cytosol)
   Genes: WP_027381057.1 or WP_027381154.1 or (WP_027381057.1 and WP_027381154.1)

43. Riboflavin synthase, EC 2.5.1.9
   2 6,7-Dimethyl-8-(1-D-ribityl)lumazine -> 4-(1-D-Ribitylamino)-5-aminouracil + Riboflavin  (cytosol)
   Genes: WP_027381057.1 or (WP_027381057.1 and WP_027381154.1)

44. Riboflavin kinase, EC 2.7.1.26
   ATP + Riboflavin -> ADP + FMN + H+  (cytosol)
   Genes: WP_027381515.1

45. FMN adenylyltransferase, EC 2.7.7.2
   ATP + FMN + H+ -> FAD + Diphosphate  (cytosol)
   Genes: WP_027381515.1

46. FMN reductase, EC 1.5.1.42
   FMN + H+ + NADH -> Reduced FMN + NAD+  (cytosol)
   Genes: WP_027380684.1

47. Erythrose 4-phosphate dehydrogenase, EC 1.2.1.72
   D-Erythrose 4-phosphate + H2O + NAD+ <-> 4-Phospho-D-erythronate + 2 H+ + NADH  (cytosol)
   Genes: WP_027380977.1

48. Erythronate 4-phosphate (4per) dehydrogenase, EC 1.1.1.290
   4-Phospho-D-erythronate + NAD+ <-> H+ + NADH + 2-Oxo-3-hydroxy-4-phosphobutanoate  (cytosol)

49. O-Phospho-4-hydroxy-L-threonine:2-oxoglutarate aminotransferase, EC 2.6.1.52
   L-Glutamate + 2-Oxo-3-hydroxy-4-phosphobutanoate <-> 2-Oxoglutarate + O-Phospho-4-hydroxy-L-threonine  (cytosol)

50. GDP diphosphokinase, EC 2.7.6.5
   ATP + GDP -> AMP + H+ + Guanosine 3',5'-bis(diphosphate)  (cytosol)
   Genes: WP_027378490.1

51. Guanosine-3',5'-bis(diphosphate) 3'-diphosphatase, EC 3.1.7.2
   H2O + Guanosine 3',5'-bis(diphosphate) -> GDP + Diphosphate  (cytosol)
   Genes: WP_027380131.1

52. Glutathione oxidoreductase, EC 1.8.1.7
   Oxidized glutathione + H+ + NADPH <-> 2 Reduced glutathione + NADP+  (cytosol)

53. Glutathione hydralase (periplasmic), EC 3.4.19, 3.4.19.13
   Reduced glutathione + H2O -> Cys-Gly + L-Glutamate  (periplasm)
   Genes: WP_027378384.1

54. GTP cyclohydrolase I, EC 3.5.4.16
   GTP + H2O -> 2-Amino-4-hydroxy-6-(erythro-1,2,3-trihydroxypropyl)dihydropteridine triphosphate + Formate + H+  (cytosol)
   Genes: WP_027380325.1

55. Dihydroneopterin triphosphate pyrophosphatase, EC 3.6.1.67
   2-Amino-4-hydroxy-6-(erythro-1,2,3-trihydroxypropyl)dihydropteridine triphosphate + H2O -> Dihydroneopterin monophosphate + H+ + Diphosphate  (cytosol)
   Genes: WP_027378853.1 or WP_027380608.1 or WP_027381651.1

56. Dihydroneopterin monophosphate dephosphorylase, EC 3.6.1.-
   Dihydroneopterin monophosphate + H2O -> Dihydroneopterin + Phosphate  (cytosol)
   Genes: WP_027378853.1 or WP_027381651.1

57. Dihydroneopterin aldolase reversible, EC 4.1.2.25
   Dihydroneopterin <-> 6-hydroxymethyl dihydropterin + Glycolaldehyde  (cytosol)
   Genes: WP_027381662.1

58. 6-hydroxymethyl-dihydropterin pyrophosphokinase, EC 2.7.6.3
   6-hydroxymethyl dihydropterin + ATP -> 6-hydroxymethyl-dihydropterin pyrophosphate + AMP + H+  (cytosol)

59. Dihydropteroate synthase, EC 2.5.1.15
   4-Aminobenzoate + 6-hydroxymethyl-dihydropterin pyrophosphate -> Dihydropteroate + Diphosphate  (cytosol)
   Genes: WP_027378246.1

60. Dihydrofolate synthase, EC 6.3.2.17
   ATP + Dihydropteroate + L-Glutamate -> ADP + 7,8-Dihydrofolate + H+ + Phosphate  (cytosol)
   Genes: WP_027378246.1 or WP_027378602.1

61. Dihydrofolate reductase, EC 1.5.1.3
   7,8-Dihydrofolate + H+ + NADPH <-> NADP+ + 5,6,7,8-Tetrahydrofolate  (cytosol)
   Genes: WP_027380151.1 or WP_027381411.1

62. GTP cyclohydrolase II (25drapp), EC 3.5.4.25
   GTP + 3 H2O -> 2,5-Diamino-6-(ribosylamino)-4-(3H)-pyrimidinone 5'-phosphate + Formate + 2 H+ + Diphosphate  (cytosol)
   Genes: WP_027379959.1 or WP_051289319.1

63. Diaminohydroxyphosphoribosylaminopryrimidine deaminase (25drapp), EC 3.5.4.26
   2,5-Diamino-6-(ribosylamino)-4-(3H)-pyrimidinone 5'-phosphate + H+ + H2O -> 5-Amino-6-(5'-phosphoribosylamino)uracil + Ammonium  (cytosol)
   Genes: WP_027380108.1

64. 5-amino-6-(5-phosphoribosylamino)uracil reductase, EC 1.1.1.193
   5-Amino-6-(5'-phosphoribosylamino)uracil + H+ + NADPH -> 5-Amino-6-(5'-phosphoribitylamino)uracil + NADP+  (cytosol)
   Genes: WP_027380108.1 or (WP_027381057.1 and WP_027381154.1)

65. Pyrimidine phosphatase, EC 3.1.3.-
   5-Amino-6-(5'-phosphoribitylamino)uracil + H2O -> 4-(1-D-Ribitylamino)-5-aminouracil + Phosphate  (cytosol)
   Genes: WP_027381057.1 and WP_027381154.1

66. GTP diphosphokinase, EC 2.7.6.5
   ATP + GTP -> AMP + Guanosine 3'-diphosphate 5'-triphosphate + H+  (cytosol)
   Genes: WP_027378490.1

67. Guanosine 3'-diphosphate 5'-triphosphate 3'-diphosphatase, EC 3.1.7.2
   Guanosine 3'-diphosphate 5'-triphosphate + H2O -> GTP + Diphosphate  (cytosol)
   Genes: WP_027380131.1

68. Hydroxymethylpyrimidine kinase (ATP), EC 2.7.1.49
   4-Amino-5-hydroxymethyl-2-methylpyrimidine + ATP -> 4-Amino-2-methyl-5-phosphomethylpyrimidine + ADP + H+  (cytosol)
   Genes: WP_027378861.1

69. Isochorismate synthase, EC 5.4.4.2
   Chorismate <-> Isochorismate  (cytosol)
   Genes: WP_027380520.1

70. Isopentenyl-diphosphate D-isomerase, EC 5.3.3.2
   Isopentenyl diphosphate <-> Dimethylallyl diphosphate  (cytosol)
   Genes: WP_027378406.1

71. Dimethylallyltranstransferase, EC 2.5.1.1
   Dimethylallyl diphosphate + Isopentenyl diphosphate -> Geranyl diphosphate + Diphosphate  (cytosol)
   Genes: WP_027379141.1 or WP_027380533.1

72. Geranyltranstransferase, EC 2.5.1.10
   Geranyl diphosphate + Isopentenyl diphosphate -> Farnesyl diphosphate + Diphosphate  (cytosol)
   Genes: WP_027379141.1 or WP_027380533.1

73. Octaprenyl pyrophosphate synthase, EC 2.5.1.90
   Farnesyl diphosphate + 5 Isopentenyl diphosphate -> All-trans-Octaprenyl diphosphate + 5 Diphosphate  (cytosol)
   Genes: WP_027380533.1

74. 1,4-dihydroxy-2-naphthoate octaprenyltransferase
   1,4-Dihydroxy-2-naphthoate + All-trans-Octaprenyl diphosphate -> 2-Demethylmenaquinone 8 + CO2 + H+ + Diphosphate  (cytosol)
   Genes: WP_027381532.1

75. S-adenosylmethione:2-demethylmenaquinone methyltransferase
   2-Demethylmenaquinone 8 + S-Adenosyl-L-methionine -> S-Adenosyl-L-homocysteine + H+ + Menaquinone 8  (cytosol)
   Genes: WP_027379481.1

76. 1,4-dihydroxy-2-naphthoate octaprenyltransferase, EC 2.5.1.74
   1,4-Dihydroxy-2-naphthoate + H+ + All-trans-Octaprenyl diphosphate -> 2-Demethylmenaquinol 8 + CO2 + Diphosphate  (cytosol)
   Genes: WP_027381532.1

77. S-adenosylmethione:2-demthylmenaquinole methyltransferase (menaquinone 8), EC 2.1.1.163
   2-Demethylmenaquinol 8 + S-Adenosyl-L-methionine -> S-Adenosyl-L-homocysteine + H+ + Menaquinol 8  (cytosol)
   Genes: WP_027378390.1 or WP_027379481.1 or WP_027380403.1

78. Undecaprenyl diphosphate synthase, EC 2.5.1, 2.5.1.31, 2.5.1.
   Farnesyl diphosphate + 8 Isopentenyl diphosphate -> 8 Diphosphate + Undecaprenyl diphosphate  (cytosol)
   Genes: WP_027378944.1

79. Lipoyl(octanoyl) transferase
   H+ + Octanoyl-ACP (n-C8:0ACP) -> Acyl carrier protein + Octanoate (protein bound)  (cytosol)
   Genes: WP_027378361.1

80. 3-methyl-2-oxobutanoate hydroxymethyltransferase, EC 2.1.2.11
   3-Methyl-2-oxobutanoate + H2O + 5,10-Methylenetetrahydrofolate -> 2-Dehydropantoate + 5,6,7,8-Tetrahydrofolate  (cytosol)
   Genes: WP_027378855.1

81. 2-dehydropantoate 2-reductase, EC 1.1.1.169
   2-Dehydropantoate + H+ + NADPH -> NADP+ + (R)-Pantoate  (cytosol)

82. NAD diphosphatase, EC 3.6.1.9
   H2O + NAD+ -> AMP + 2 H+ + NMN  (cytosol)
   Genes: WP_027378879.1 or WP_027379171.1

83. Nicotinamide-nucleotide adenylyltransferase, EC 2.7.7.18
   ATP + H+ + NMN -> NAD+ + Diphosphate  (cytosol)
   Genes: WP_027380351.1

84. NMN nucleosidase, EC 3.2.2.14
   H2O + NMN -> H+ + Nicotinamide + Alpha-D-Ribose 5-phosphate  (cytosol)

85. Nicotinamidase, EC 3.5.1.19
   H2O + Nicotinamide -> Nicotinate + Ammonium  (cytosol)
   Genes: WP_027379359.1 or WP_081413938.1

86. NAD kinase, EC 2.7.1.23
   ATP + NAD+ -> ADP + H+ + NADP+  (cytosol)
   Genes: WP_027378579.1

87. NAD synthase (nh3), EC 6.3.1.5
   ATP + Deamino-NAD+ + Ammonium -> AMP + H+ + NAD+ + Diphosphate  (cytosol)
   Genes: WP_027379736.1

88. Pyridoxal kinase, EC 2.7.1.35
   ATP + Pyridoxal -> ADP + H+ + Pyridoxal 5'-phosphate  (cytosol)

89. Ribosylnicotinamide kinase, EC 2.7.1.22
   ATP + N Ribosylnicotinamide C11H15N2O5 -> ADP + H+ + NMN  (cytosol)
   Genes: WP_027379243.1

90. O-succinylbenzoate-CoA synthase, EC 4.2.1.113
   2-Succinyl-6-hydroxy-2,4-cyclohexadiene-1-carboxylate -> H2O + O-Succinylbenzoate  (cytosol)

91. O-succinylbenzoate-CoA ligase, EC 6.2.1.26
   ATP + CoA + O-Succinylbenzoate -> AMP + Diphosphate + O-Succinylbenzoyl-CoA  (cytosol)
   Genes: WP_027380990.1

92. Naphthoate synthase, EC 4.1.3.36
   O-Succinylbenzoyl-CoA -> CoA + 1,4-Dihydroxy-2-naphthoate  (cytosol)
   Genes: WP_027381533.1

93. Tyrosine lyase, EC 4.1.99.19
   S-Adenosyl-L-methionine + NADPH + L-Tyrosine -> P-Cresol + 5'-Deoxyadenosine + Dehydroglycine + H+ + L-Methionine + NADP+  (cytosol)
   Genes: WP_027378863.1

94. Coproporphyrinogen oxidase (O2 required), EC 1.3.3.3
   Coproporphyrinogen III + 2 H+ + O2 -> 2 CO2 + 2 H2O + Protoporphyrinogen IX  (cytosol)
   Genes: WP_081413964.1

95. Protoporphyrinogen oxidase (aerobic), EC 1.3.3.4
   1.5 O2 + Protoporphyrinogen IX -> 3 H2O + Protoporphyrin  (cytosol)
   Genes: WP_027378332.1 or WP_027381673.1

96. Oxygen Independent coproporphyrinogen-III oxidase, EC 1.3.99.22
   2 S-Adenosyl-L-methionine + Coproporphyrinogen III -> 2 CO2 + 2 5'-Deoxyadenosine + 2 L-Methionine + Protoporphyrinogen IX  (cytosol)
   Genes: WP_027378480.1

97. Glutamate-1-semialdehyde aminotransferase, EC 5.4.3.8
   L-Glutamate 1-semialdehyde <-> 5-Amino-4-oxopentanoate  (cytosol)
   Genes: WP_027379713.1

98. Porphobilinogen synthase, EC 4.2.1.24
   2 5-Amino-4-oxopentanoate -> H+ + 2 H2O + Porphobilinogen  (cytosol)
   Genes: WP_027379792.1

99. Hydroxymethylbilane synthase, EC 4.3.1.8
   H2O + 4 Porphobilinogen -> Hydroxymethylbilane + 4 Ammonium  (cytosol)
   Genes: WP_027381030.1

100. Uroporphyrinogen-III synthase, EC 4.2.1.75
   Hydroxymethylbilane -> H2O + Uroporphyrinogen III  (cytosol)

101. Uroporphyrinogen decarboxylase (uroporphyrinogen III), EC 4.1.1.37
   4 H+ + Uroporphyrinogen III -> 4 CO2 + Coproporphyrinogen III  (cytosol)
   Genes: WP_027381033.1

102. Glutamyl-tRNA reductase, EC 1.2.1.70
   L-Glutamyl-tRNA(Glu) + H+ + NADPH -> L-Glutamate 1-semialdehyde + NADP+ + TRNA (Glu)  (cytosol)
   Genes: WP_027381029.1

103. Glutamyl-tRNA synthetase, EC 6.1.1.24
   ATP + L-Glutamate + TRNA (Glu) -> AMP + L-Glutamyl-tRNA(Glu) + Diphosphate  (cytosol)
   Genes: WP_027381169.1

Genes: WP_027379837.1, WP_027378390.1, WP_027379481.1, WP_027380403.1, WP_027378859.1, WP_027380108.1, WP_027381057.1, WP_027381154.1, WP_027379879.1, WP_027379329.1, WP_027378746.1, WP_081413964.1, WP_027378480.1, WP_027379959.1, WP_051289319.1, WP_027380151.1, WP_027381411.1, WP_027378246.1, WP_027378602.1, WP_027381532.1, WP_027381662.1, WP_027379141.1, WP_027380533.1, WP_027378853.1, WP_027381651.1, WP_027380608.1, WP_027381454.1, WP_027380977.1, WP_027379965.1, WP_027381515.1, WP_027380684.1, WP_027379713.1, WP_027378490.1, WP_027380131.1, WP_027381029.1, WP_027381169.1, WP_027378384.1, WP_027380325.1, WP_027381030.1, WP_027378861.1, WP_027379108.1, WP_051289253.1, WP_027380520.1, WP_027378406.1, WP_027378361.1, WP_027379017.1, WP_027378855.1, WP_027378879.1, WP_027379171.1, WP_027378579.1, WP_027379736.1, WP_027380351.1, WP_027379359.1, WP_081413938.1, WP_027380440.1, WP_027381533.1, WP_027380012.1, WP_027379881.1, WP_027380636.1, WP_027381155.1, WP_027380508.1, WP_027381579.1, WP_027379792.1, WP_027378790.1, WP_027378332.1, WP_027381673.1, WP_027380147.1, WP_027379980.1, WP_027379243.1, WP_027378604.1, WP_027381035.1, WP_027381063.1, WP_027381064.1, WP_027381065.1, WP_027380990.1, WP_027378564.1, WP_027378860.1, WP_027378862.1, WP_027378863.1, WP_027378944.1, WP_027381033.1

Subsystem: Cofactor and Prosthetic Group Biosynthesis